MapMan bin: DNA damage response > nucleotide excision repair (NER)
Species: Beta vulgaris subsp. vulgaris
Database: MapMan bin assignment (MapMan store resource 534)
Identifier: 14.6
Parent bin: DNA damage response
Child terms with annotated genes: DNA damage response > nucleotide excision repair (NER) > global genome nucleotide excision repair (GG-NER) (6); DNA damage response > nucleotide excision repair (NER) > transcription-coupled nucleotide excision repair (TC-NER) (5); DNA damage response > nucleotide excision repair (NER) > multi-functional TFIIh complex (11); DNA damage response > nucleotide excision repair (NER) > XPF-ERCC1 DNA repair endonuclease complex (2); DNA damage response > nucleotide excision repair (NER) > DNA repair endonuclease (XPG) (1)

DNA damage response > nucleotide excision repair (NER) > global genome nucleotide excision repair (GG-NER) (6):
bv1_015970_khmk, bv4_078340_jizi, bv6_132960_xkim, bv8_187500_zong, bv9_226100_xctz, bv_023500_wmzk

DNA damage response > nucleotide excision repair (NER) > transcription-coupled nucleotide excision repair (TC-NER) (5):
- bv1_002980_zofa
- bv5_121290_gynd
- bv7_171470_wdks
- bv5_109330_prus
- bv1_015130_ucrz

DNA damage response > nucleotide excision repair (NER) > multi-functional TFIIh complex (11):
- bv6_146200_achz
- bv_006170_azzk
- bv5_112070_reoj
- bv5_103010_rkhi
- bv8_191650_oceq
- bv1_007610_ciai
- bv4_081110_sjor
- bv7_156920_acju
- bv9_203780_cfeg
- bv_036770_ottm
- bv8_183420_smmf

DNA damage response > nucleotide excision repair (NER) > XPF-ERCC1 DNA repair endonuclease complex (2):
bv4_097200_wtgf, bv5_105370_ecpi

DNA damage response > nucleotide excision repair (NER) > DNA repair endonuclease (XPG) (1):
- bv1_006680_yzqk
